# beta-Alanine metabolism - Tomitella fengzijianii
KEGG pathway toy00410
Organism: Tomitella fengzijianii (Prokaryotes > Bacteria > Actinomycetota > Tomitella)
Projected from a reference pathway through KEGG orthologs, so not all of it need apply to this organism.
Class: Metabolism > Metabolism of other amino acids

Reactions
Propanoyl-CoA <=> Propenoyl-CoA. Propanoyl-CoA + Oxygen <=> Propenoyl-CoA + Hydrogen peroxide (R12356, EC 1.3.3.6). Catalysed by acyl-CoA oxidase: FO059_03080.
Propenoyl-CoA <=> 3-Hydroxypropionyl-CoA. 3-Hydroxypropionyl-CoA <=> Propenoyl-CoA + H2O (R03045, EC 4.2.1.17). Catalysed by enoyl-CoA hydratase: FO059_05635, FO059_10155, FO059_11090; 3-hydroxyacyl-CoA dehydrogenase / enoyl-CoA hydratase / 3-hydroxybutyryl-CoA epimerase: FO059_05905.
3-Oxopropanoate => Acetyl-CoA. 3-Oxopropanoate + CoA + NAD+ <=> Acetyl-CoA + CO2 + NADH + H+ (R00705, EC 1.2.1.18, 1.2.1.27). Catalysed by malonate-semialdehyde dehydrogenase (acetylating) / methylmalonate-semialdehyde dehydrogenase: FO059_05620.
3-Oxopropanoate => Acetyl-CoA. 3-Oxopropanoate + CoA + NADP+ <=> Acetyl-CoA + CO2 + NADPH + H+ (R00706, EC 1.2.1.18). Catalysed by malonate-semialdehyde dehydrogenase (acetylating) / methylmalonate-semialdehyde dehydrogenase: FO059_05620.
beta-Alanine <=> 3-Oxopropanoate. beta-Alanine + 2-Oxoglutarate <=> 3-Oxopropanoate + L-Glutamate (R00908, EC 2.6.1.19). Catalysed by 4-aminobutyrate aminotransferase: FO059_17225; 4-aminobutyrate aminotransferase / (S)-3-amino-2-methylpropionate transaminase / 5-aminovalerate transaminase: gabT (FO059_01005).
beta-Alanine => Pantothenate. ATP + (R)-Pantoate + beta-Alanine <=> AMP + Diphosphate + Pantothenate (R02473, EC 6.3.2.1). Catalysed by pantoate--beta-alanine ligase: FO059_02965.
L-Aspartate => beta-Alanine. L-Aspartate <=> beta-Alanine + CO2 (R00489, EC 4.1.1.11, 4.1.1.15). Catalysed by aspartate 1-decarboxylase: FO059_02970; glutamate decarboxylase: FO059_01670.
3-Aminopropanal => beta-Alanine. 3-Aminopropanal + NAD+ + H2O <=> beta-Alanine + NADH + H+ (R00904, EC 1.2.1.3). Catalysed by aldehyde dehydrogenase (NAD+): FO059_07870, FO059_15730, FO059_16575.
4-Aminobutyraldehyde => 4-Aminobutanoate. 4-Aminobutyraldehyde + NAD+ + H2O <=> 4-Aminobutanoate + NADH + H+ (R02549, EC 1.2.1.3). Catalysed by aldehyde dehydrogenase (NAD+): FO059_07870, FO059_15730, FO059_16575.
